Organism: Castanea mollissima
Source: PlantRegMap (part 1 of 2)

Genes with the motif in their promoter (2269):
augustus_masked-scaffold00022-abinit-gene-1.0, augustus_masked-scaffold00033-abinit-gene-0.7, augustus_masked-scaffold00039-abinit-gene-2.3, augustus_masked-scaffold00067-abinit-gene-0.5, augustus_masked-scaffold00076-abinit-gene-1.20, augustus_masked-scaffold00096-abinit-gene-1.0, augustus_masked-scaffold00114-abinit-gene-0.0, augustus_masked-scaffold00160-abinit-gene-0.11, augustus_masked-scaffold00173-abinit-gene-0.7, augustus_masked-scaffold00199-abinit-gene-0.12, augustus_masked-scaffold00206-abinit-gene-0.5, augustus_masked-scaffold00208-abinit-gene-0.2, augustus_masked-scaffold00210-abinit-gene-1.0, augustus_masked-scaffold00219-abinit-gene-0.1, augustus_masked-scaffold00245-abinit-gene-1.0, augustus_masked-scaffold00275-abinit-gene-0.7, augustus_masked-scaffold00275-abinit-gene-1.1, augustus_masked-scaffold00284-abinit-gene-0.6, augustus_masked-scaffold00297-abinit-gene-0.3, augustus_masked-scaffold00300-abinit-gene-0.9, augustus_masked-scaffold00317-abinit-gene-0.0, augustus_masked-scaffold00332-abinit-gene-1.1, augustus_masked-scaffold00355-abinit-gene-1.0, augustus_masked-scaffold00403-abinit-gene-1.0, augustus_masked-scaffold00406-abinit-gene-0.10,
augustus_masked-scaffold00436-abinit-gene-0.8, augustus_masked-scaffold00457-abinit-gene-1.2, augustus_masked-scaffold00494-abinit-gene-0.12, augustus_masked-scaffold00564-abinit-gene-0.4, augustus_masked-scaffold00602-abinit-gene-0.20, augustus_masked-scaffold00633-abinit-gene-0.1, augustus_masked-scaffold00634-abinit-gene-0.18, augustus_masked-scaffold00657-abinit-gene-0.11, augustus_masked-scaffold00665-abinit-gene-0.8, augustus_masked-scaffold00676-abinit-gene-0.11, augustus_masked-scaffold00838-abinit-gene-0.2, augustus_masked-scaffold01213-abinit-gene-0.0, augustus_masked-scaffold01245-abinit-gene-0.5, augustus_masked-scaffold01343-abinit-gene-0.10, augustus_masked-scaffold01385-abinit-gene-0.9, augustus_masked-scaffold01405-abinit-gene-0.10, augustus_masked-scaffold01467-abinit-gene-0.2, augustus_masked-scaffold01482-abinit-gene-0.3, augustus_masked-scaffold01535-abinit-gene-0.10, augustus_masked-scaffold01535-abinit-gene-0.8, augustus_masked-scaffold01633-abinit-gene-0.4, augustus_masked-scaffold01640-abinit-gene-0.2, augustus_masked-scaffold01687-abinit-gene-0.5, augustus_masked-scaffold01713-abinit-gene-0.5, augustus_masked-scaffold01852-abinit-gene-0.5,
augustus_masked-scaffold01893-abinit-gene-0.6, augustus_masked-scaffold01902-abinit-gene-0.5, augustus_masked-scaffold01919-abinit-gene-0.8, augustus_masked-scaffold01931-abinit-gene-0.12, augustus_masked-scaffold02145-abinit-gene-0.8, augustus_masked-scaffold02146-abinit-gene-0.4, augustus_masked-scaffold02163-abinit-gene-0.3, augustus_masked-scaffold02190-abinit-gene-0.11, augustus_masked-scaffold02258-abinit-gene-0.1, augustus_masked-scaffold02268-abinit-gene-0.1, augustus_masked-scaffold02309-abinit-gene-0.12, augustus_masked-scaffold02429-abinit-gene-0.12, augustus_masked-scaffold02475-abinit-gene-0.2, augustus_masked-scaffold02475-abinit-gene-0.5, augustus_masked-scaffold02499-abinit-gene-0.1, augustus_masked-scaffold02727-abinit-gene-0.4, augustus_masked-scaffold02730-abinit-gene-0.6, augustus_masked-scaffold02887-abinit-gene-0.5, augustus_masked-scaffold02904-abinit-gene-0.0, augustus_masked-scaffold03035-abinit-gene-0.7, augustus_masked-scaffold03069-abinit-gene-0.2, augustus_masked-scaffold03278-abinit-gene-0.4, augustus_masked-scaffold03301-abinit-gene-0.5, augustus_masked-scaffold03319-abinit-gene-0.1, augustus_masked-scaffold03340-abinit-gene-0.4,
augustus_masked-scaffold03477-abinit-gene-0.2, augustus_masked-scaffold03491-abinit-gene-0.7, augustus_masked-scaffold03529-abinit-gene-0.1, augustus_masked-scaffold03542-abinit-gene-0.2, augustus_masked-scaffold03554-abinit-gene-0.8, augustus_masked-scaffold03608-abinit-gene-0.5, augustus_masked-scaffold03678-abinit-gene-0.6, augustus_masked-scaffold03755-abinit-gene-0.9, augustus_masked-scaffold03876-abinit-gene-0.7, augustus_masked-scaffold03903-abinit-gene-0.5, augustus_masked-scaffold03952-abinit-gene-0.3, augustus_masked-scaffold04154-abinit-gene-0.1, augustus_masked-scaffold04184-abinit-gene-0.1, augustus_masked-scaffold04227-abinit-gene-0.1, augustus_masked-scaffold04236-abinit-gene-0.2, augustus_masked-scaffold04383-abinit-gene-0.0, augustus_masked-scaffold04443-abinit-gene-0.0, augustus_masked-scaffold04456-abinit-gene-0.3, augustus_masked-scaffold04516-abinit-gene-0.2, augustus_masked-scaffold04576-abinit-gene-0.5, augustus_masked-scaffold04611-abinit-gene-0.5, augustus_masked-scaffold04667-abinit-gene-0.4, augustus_masked-scaffold04750-abinit-gene-0.7, augustus_masked-scaffold05026-abinit-gene-0.4, augustus_masked-scaffold05141-abinit-gene-0.3,
augustus_masked-scaffold05143-abinit-gene-0.2, augustus_masked-scaffold05173-abinit-gene-0.5, augustus_masked-scaffold05239-abinit-gene-0.4, augustus_masked-scaffold05256-abinit-gene-0.5, augustus_masked-scaffold05539-abinit-gene-0.0, augustus_masked-scaffold05587-abinit-gene-0.4, augustus_masked-scaffold05711-abinit-gene-0.4, augustus_masked-scaffold05803-abinit-gene-0.2, augustus_masked-scaffold05871-abinit-gene-0.2, augustus_masked-scaffold06050-abinit-gene-0.1, augustus_masked-scaffold06141-abinit-gene-0.1, augustus_masked-scaffold06416-abinit-gene-0.0, augustus_masked-scaffold06496-abinit-gene-0.1, augustus_masked-scaffold06500-abinit-gene-0.2, augustus_masked-scaffold06580-abinit-gene-0.0, augustus_masked-scaffold07128-abinit-gene-0.2, augustus_masked-scaffold07160-abinit-gene-0.5, augustus_masked-scaffold07411-abinit-gene-0.3, augustus_masked-scaffold08010-abinit-gene-0.2, augustus_masked-scaffold08032-abinit-gene-0.0, augustus_masked-scaffold08106-abinit-gene-0.0, augustus_masked-scaffold08341-abinit-gene-0.1, augustus_masked-scaffold08589-abinit-gene-0.1, augustus_masked-scaffold08603-abinit-gene-0.1, augustus_masked-scaffold08861-abinit-gene-0.1,
augustus_masked-scaffold08878-abinit-gene-0.5, augustus_masked-scaffold08926-abinit-gene-0.4, augustus_masked-scaffold09053-abinit-gene-0.3, augustus_masked-scaffold09417-abinit-gene-0.0, augustus_masked-scaffold09675-abinit-gene-0.3, augustus_masked-scaffold09694-abinit-gene-0.2, augustus_masked-scaffold09793-abinit-gene-0.0, augustus_masked-scaffold09815-abinit-gene-0.3, augustus_masked-scaffold09852-abinit-gene-0.0, augustus_masked-scaffold10009-abinit-gene-0.0, augustus_masked-scaffold10175-abinit-gene-0.1, augustus_masked-scaffold10349-abinit-gene-0.2, augustus_masked-scaffold10668-abinit-gene-0.0, augustus_masked-scaffold10967-abinit-gene-0.2, augustus_masked-scaffold11272-abinit-gene-0.1, augustus_masked-scaffold11586-abinit-gene-0.2, augustus_masked-scaffold11829-abinit-gene-0.1, augustus_masked-scaffold11937-abinit-gene-0.0, augustus_masked-scaffold12044-abinit-gene-0.1, augustus_masked-scaffold12085-abinit-gene-0.0, augustus_masked-scaffold12323-abinit-gene-0.0, augustus_masked-scaffold12591-abinit-gene-0.0, augustus_masked-scaffold13058-abinit-gene-0.0, augustus_masked-scaffold13344-abinit-gene-0.1, augustus_masked-scaffold13422-abinit-gene-0.0,
augustus_masked-scaffold14594-abinit-gene-0.2, augustus_masked-scaffold14705-abinit-gene-0.0, augustus_masked-scaffold14838-abinit-gene-0.0, augustus_masked-scaffold15514-abinit-gene-0.0, augustus_masked-scaffold15715-abinit-gene-0.0, augustus_masked-scaffold17252-abinit-gene-0.0, augustus_masked-scaffold17811-abinit-gene-0.0, augustus_masked-scaffold18345-abinit-gene-0.0, augustus_masked-scaffold18440-abinit-gene-0.0, augustus_masked-scaffold18736-abinit-gene-0.1, augustus_masked-scaffold19223-abinit-gene-0.1, augustus_masked-scaffold19384-abinit-gene-0.0, augustus_masked-scaffold19526-abinit-gene-0.1, augustus_masked-scaffold20756-abinit-gene-0.2, augustus_masked-scaffold20957-abinit-gene-0.0, augustus_masked-scaffold21197-abinit-gene-0.0, augustus_masked-scaffold22782-abinit-gene-0.0, augustus_masked-scaffold23018-abinit-gene-0.0, augustus_masked-scaffold23202-abinit-gene-0.0, augustus_masked-scaffold23310-abinit-gene-0.0, augustus_masked-scaffold26104-abinit-gene-0.1, augustus_masked-scaffold27471-abinit-gene-0.0, augustus_masked-scaffold31694-abinit-gene-0.1, augustus_masked-scaffold33193-abinit-gene-0.0, augustus_masked-scaffold33565-abinit-gene-0.0,
augustus_masked-scaffold35462-abinit-gene-0.0, augustus_masked-scaffold37034-abinit-gene-0.0, g10001, g1002, g10052, g10053, g10075, g10080, g10154, g1016, g10163, g10170, g10234, g10238, g10252, g10253, g10267, g10363, g10375, g10399, g10426, g10428, g10447, g10457, g1059,
g10599, g10624, g10657, g10743, g10796, g1080, g10810, g1082, g10847, g10881, g10883, g10892, g10902, g10932, g11052, g11102, g11128, g11201, g11252, g11359, g1140, g11475, g11488, g1149, g11535,
g11540, g11543, g11619, g11624, g1165, g11650, g11673, g11721, g1178, g11787, g11848, g11870, g11872, g11917, g11919, g11939, g11954, g12022, g12064, g12076, g12109, g12118, g12126, g12154, g12225,
g12243, g12281, g12416, g12455, g12461, g12503, g12590, g12591, g12921, g1295, g12968, g12999, g13142, g13214, g13245, g13247, g13267, g13336, g13387, g13461, g13475, g13487, g13565, g13590, g13690,
g13830, g13864, g13879, g1396, g14048, g14077, g14079, g1409, g14176, g14185, g14200, g14234, g14260, g14397, g14403, g14466, g14467, g1450, g1451, g14613, g14770, g14885, g14934, g14936, g14956,
g15003, g15036, g15092, g15153, g15155, g1518, g15188, g15190, g15228, g1525, g1528, g15281, g1529, g15328, g15346, g15471, g15513, g15516, g15549, g15618, g15622, g15641, g1566, g15660, g15668,
g15770, g15777, g15885, g16027, g16053, g16071, g1608, g16167, g16170, g16171, g162, g1640, g16405, g16422, g16455, g16669, g1668, g16698, g16788, g16899, g1692, g16988, g1701, g17016, g17035,
g17070, g17100, g17142, g1720, g17233, g17267, g17272, g17345, g17347, g17386, g17390, g17397, g17405, g17459, g17470, g17482, g17527, g17540, g17543, g17577, g17587, g176, g17612, g17613, g17654,
g17699, g17712, g17726, g17764, g17816, g17842, g17998, g17999, g18, g18010, g18012, g18089, g18103, g1812, g18198, g18199, g18206, g18241, g18268, g1839, g18452, g1846, g18538, g18541, g18548,
g1870, g18811, g18815, g18833, g1896, g19029, g19071, g19136, g19216, g19217, g19253, g1930, g19391, g19419, g19458, g19563, g19570, g19577, g19648, g19667, g1977, g19787, g19864, g19885, g199,
g19901, g19922, g19923, g19997, g20026, g20053, g20172, g20173, g20174, g20193, g20201, g20259, g20340, g20421, g20498, g20502, g20503, g20547, g20596, g20687, g20744, g20749, g20761, g20817, g20844,
g20861, g20870, g20875, g20971, g2098, g20999, g21009, g2107, g21089, g21098, g21116, g21151, g21162, g21175, g21210, g21228, g21234, g21316, g2135, g21358, g21359, g21450, g21512, g21518, g21551,
g21649, g21717, g21782, g21803, g21823, g21845, g21847, g21864, g21869, g21939, g21986, g22133, g22136, g22189, g22254, g22260, g22395, g22487, g22595, g2260, g22677, g22711, g22741, g22749, g22879,
g22969, g22970, g22977, g23009, g23051, g23068, g23086, g23104, g23108, g23141, g23144, g2315, g23191, g23206, g23218, g23264, g23276, g23277, g23309, g23373, g23390, g23528, g23552, g2360, g23606,
g23642, g23708, g23763, g2378, g23802, g23809, g2386, g23872, g23877, g2393, g24036, g24050, g2406, g24061, g24084, g24126, g2414, g24239, g2424, g24248, g24302, g24375, g24390, g24397, g24427,
g24489, g2452, g2460, g2461, g24655, g24658, g24679, g24807, g24808, g2481, g24825, g24839, g24958, g2509, g25129, g25131, g25175, g25192, g25209, g25327, g25345, g25359, g25418, g25438, g25458,
g2549, g25493, g25541, g25601, g2562, g25638, g25684, g25730, g25736, g25781, g25792, g25822, g2587, g25991, g25992, g25995, g26005, g26012, g26013, g26068, g26142, g26145, g2619, g26210, g26214,
g26348, g26393, g26400, g26406, g26439, g26496, g265, g26527, g26533, g26575, g26586, g26658, g26668, g26684, g26718, g26723, g26724, g26741, g27031, g27068, g2714, g27149, g27393, g276, g27709,
g27727, g27808, g27847, g27875, g27950, g27970, g28045, g28208, g28253, g28316, g28387, g28405, g28415, g28457, g28463, g2850, g28520, g28545, g28564, g28569, g28640, g28664, g28680, g28682, g28750,
g28819, g28905, g28939, g28995, g28999, g29000, g29120, g29176, g29218, g29233, g29243, g29257, g29307, g29376, g29456, g29499, g29502, g29525, g2958, g29671, g29821, g2985, g29903, g2995, g30000,
g3001, g30092, g30108, g30122, g30131, g302, g30233, g30311, g30315, g30372, g30411, g30452, g30453, g30489, g30543, g30562, g30581, g30629, g30643, g30657, g30706, g30945, g30977, g30982, g30985,
g31010, g31015, g31055, g31132, g31151, g31210, g31213, g31235, g3124, g31271, g31286, g31321, g31347, g31393, g31435, g31601, g31612, g31636, g3167, g31702, g31758, g3187, g3190, g31981, g32,
g32042, g3207, g32082, g32224, g32296, g32357, g32411, g32477, g32655, g32672, g32740, g32800, g3286, g32924, g3293, g32983, g33008, g33052, g33262, g33326, g33336, g3337, g33442, g33555, g33659,
g33680, g33700, g33761, g33764, g3384, g33874, g33925, g33956, g33976, g34016, g34074, g34143, g34191, g34266, g3432, g34355, g34356, g34364, g34427, g34433, g34439, g34462, g34522, g34591, g34599,
g34608, g34609, g34627, g34654, g34677, g34811, g34826, g34867, g34967, g3498, g35004, g35006, g35049, g3506, g35113, g35171, g35221, g35237, g35305, g35364, g35378, g35379, g35389, g35390, g3544,
g35504, g35539, g35542, g35576, g35591, g35597, g35621, g3564, g35664, g35718, g35734, g35791, g35825, g35828, g35845, g35907, g35983, g36071, g36078, g36079, g36081, g36099, g36106, g36136, g36263,
g36264, g3630, g36312, g36525, g36629, g36726, g36788, g3679, g36809, g36921, g36929, g36953, g37008, g37087, g3710, g37144, g37196, g3721, g37445, g37485, g3755, g37551, g37634, g37651, g37768,
g37782, g37784, g37801, g37832, g37833, g3785, g37857, g37878, g37904, g37926, g380, g38047, g38069, g38073, g38085, g38107, g38146, g38151, g3818, g38206, g3829, g38310, g38366, g3840, g38431,
g38454, g38511, g38519, g3871, g38714, g38825, g38831, g38864, g38887, g38901, g38914, g38961, g39087, g39119, g39129, g39130, g39131, g39150, g39192, g3920, g3921, g3923, g39351, g39405, g39409,
g39508, g39511, g39512, g39615, g39703, g39801, g39833, g39944, g39996, g40004, g40005, g40039, g40062, g40063, g40071, g4013, g40199, g4026, g40274, g40301, g40314, g40339, g40367, g40391, g40443,
g40539, g40577, g40659, g4066, g40665, g40712, g40745, g40752, g40843, g40957, g40972, g4099, g41153, g41160, g4117, g412, g41222, g41245, g41256, g41257, g41284, g41335, g41338, g41373, g41410,
g41487, g41619, g4165, g41662, g41677, g41700, g41701, g41714, g41763, g41770, g41797, g4181, g41883, g41983, g41998, g42003, g4204, g42101, g42263, g42289, g42419, g42430, g4244, g42468, g42509,
g42577, g42587, g42738, g42839, g42943, g42983, g43008, g43009, g43050, g43095, g43096, g43099, g43168, g4318, g43192, g43221, g43256, g43271, g43293, g43325, g43326, g43472, g43477, g43550, g43553,
g43649, g4365, g43747, g43748, g43751, g4392, g43949, g43954, g43976, g43977, g44073, g4420, g44209, g44304, g44310, g44317, g44325, g44344, g44376, g44418, g44538, g44552, g44557, g44639, g44642,
g44647, g44747, g4476, g44818, g44838, g4484, g44846, g44849, g44860, g44889, g44893, g44988, g44990, g44993, g45008, g45026, g45028, g45146, g45153, g45154, g45300, g45362, g45450, g4548, g45545,
g45640, g45641, g45648, g45662, g45697, g45717, g45725, g45752, g45793, g45862, g45988, g4599, g4604, g46052, g46095, g46105, g46130, g46133, g46166, g46167, g46213, g46294, g46468, g46500, g46539,
g4661, g46627, g46661, g46664, g46796, g468, g4680, g46863, g46947, g46976, g46981, g46986, g47061, g4712, g47122, g47169, g47213, g47281, g47339, g47350, g47385, g4739, g47425, g47449, g47455,
g47503, g47640, g47645, g47649, g47726, g47773, g47831, g4785, g4790, g47903, g48002, g48006, g48042, g48086, g48096, g48217, g48247, g48252, g4828, g483, g48310, g4832, g48320, g48321, g48329,
g4845, g48513, g48610, g48635, g4867, g48766, g48767, g48786, g48789, g48795, g48892, g48978, g49050, g49070, g49080, g49196, g4920, g49248, g49373, g49405, g49433, g49498, g49502, g49546, g49560,
g49661, g49663, g49824, g49839, g49904, g49944, g50051, g50066, g50075, g50194, g50205, g50226, g50230, g50284, g5035, g50374, g50400, g50422, g50439, g50606, g50663, g50715, g50732, g50867, g50883,
g51068, g51074, g51140, g51227, g51312, g51401, g51420, g51431, g51492, g51496, g51506, g5154, g51599, g51701, g51702, g51767, g51841, g51848, g51855, g51908, g5191, g51932, g5198, g52002, g52083,
g52092, g5210, g52123, g5215, g52201, g52250, g52399, g52434, g52460, g52525, g52571, g52605, g52662, g52666, g52684, g52710, g52751, g52756, g52813, g52839, g52898, g52910, g52933, g53182, g53209,
g53293, g53301, g53333, g53338, g53393, g53414, g53445, g53489, g53499, g53505, g536, g53643, g53647, g53717, g53732, g53856, g53966, g54013, g54061, g54093, g5423, g54361, g54374, g54415, g54474,
g54532, g54607, g54651, g54722, g54730, g54797, g54807, g5483, g54894, g5490, g54973, g55000, g5506, g55085, g55086, g55139, g55175, g55283, g55287, g5531, g5532, g55341, g55375, g55410, g55511,
g55518, g55519, g5552, g55562, g55587, g55589, g55671, g55676, g55682, g5573, g55805, g55862, g55881, g55939, g56050, g56061, g56101, g56159, g5617, g56205, g56317, g56369, g56377, g56424, g56434,
g56523, g56549, g5658, g56673, g56713, g56736, g56852, g56930, g56948, g57095, g57129, g57132, g57258, g5730, g57338, g57376, g57388, g5739, g57430, g57478, g57504, g57546, g57551, g57630, g57703,
g57704, g57785, g57835, g5785, g57915, g57922, g57951, g57998, g58146, g58162, g58197, g582, g58299, g5837, g58422, g58423, g58444, g58594, g58600, g58623, g58672, g58676, g587, g58761, g58784,
g58836, g58999, g5906, g59177, g59248, g59255, g59272, g59351, g59367, g5943, g59500, g59545, g59554, g59634, g5964, g59643, g59649, g59742, g59774, g59810, g59832, g59834, g59942, g59947, g59960,
g60007, g6002, g6011, g60135, g60168, g60208, g60264, g60315, g60379, g60437, g60492, g60548, g60569, g60641, g6074, g60748, g609, g60917, g60949, g60977, g61130, g61177, g61220, g61264, g61326,
g61411, g61432, g6144, g61486, g6150, g61519, g61539, g61571, g61607, g61735, g61825, g61851, g61864, g61865, g61912, g61952, g61981, g61987, g6199, g62048, g62054, g62089, g621, g62136, g62167,
g62299, g62335, g62345, g6240, g62400, g62424, g62438, g62484, g62548, g6256, g62623, g62647, g62778, g62801, g62856, g62869, g6289, g62916, g62929, g62963, g62967, g62970, g63003, g6308, g63091,
g63155, g63219, g63227, g63274, g63318, g63358, g63481, g6349, g63746, g63751, g63761, g63799, g63824, g63860, g63870, g63903, g63919, g63920, g64063, g64262, g6450, g64528, g64605, g64608, g64700,
g64758, g6488, g64932, g65014, g65023, g65052, g65150, g65179, g65182, g65213, g65223, g65329, g65371, g65459, g65484, g65485, g6551, g65634, g65714, g65752, g65760, g65797, g65877, g65969, g6603,
g66128, g66289, g66314, g66328, g66378, g66396, g66430, g66503, g66538, g66630, g66713, g66789, g66795, g66813, g66909, g67028, g67072, g67315, g67316, g67364, g67368, g67378, g67512, g67568, g67639,
g67650, g6769, g67795, g6787, g6816, g68168, g68288, g68298, g68356, g68361, g68371, g68434, g68451, g685, g68531, g68536, g68574, g68748, g68851, g689, g68910, g68921, g68929, g68992, g6906,
g69184, g69241, g69263, g6941, g69438, g69440, g69442, g69447, g69520, g69539, g69765, g69768, g69779, g6978, g69874, g69914, g69919, g6999, g69993, g69994, g70075, g70090, g701, g70211, g70251,
g70262, g70323, g70339, g7038, g70383, g70410, g70450, g70457, g70472, g70621, g70624, g70747, g70813, g70818, g709, g70972, g710, g71021, g71065, g7107, g7110, g71157, g71197, g71494, g71503,
g71528, g71580, g71633, g71637, g71764, g71802, g71820, g71828, g71849, g71883, g7201, g7202, g72088, g7214, g72150, g72425, g72448, g72508, g72594, g72641, g72805, g72847, g72869, g72949, g72971,
g7301, g73264, g73363, g73462, g73506, g73519, g73659, g73703, g73704, g7372, g7373, g7378, g73841, g73843, g73872, g73874, g73934, g73948, g7395, g73968, g73969, g73979, g74036, g7406, g74137,
g74138, g7422, g74231, g74462, g74463, g7476, g74848, g74957, g75034, g75137, g75195, g7530, g75313, g754, g75413, g755, g75518, g7556, g7560, g75754, g75955, g75974, g7600, g7601, g76011

Regulon: maker-scaffold02002-augustus-gene-0.33 targets
